One subsystem of Gut microbiome atlas model msp_1288, a genome-scale metabolic model of unclassified Clostridiales 2 (metagenomic species pangenome msp_1288): 8 reactions.
The model file names no subsystems; reactions are grouped by the subsystem or pathway that their identifiers have in BiGG, VMH, KEGG or MetaCyc, so a group may be only a fragment of its pathway.

- NADP + 5-10-Methylenetetrahydrofolate <=> NADPH + 5-10-Methenyltetrahydrofolate in the cytosol. 5,10-methylenetetrahydrofolate:NADP+ oxidoreductase (EC 1.5.1.5), no gene assigned.
- H2O + 5-10-Methenyltetrahydrofolate <=> H+ + 10-Formyltetrahydrofolate in the cytosol. 5,10-Methenyltetrahydrofolate 5-hydrolase(decyclizing) (EC 3.5.4.9, 6.3.4.3), no gene assigned.
- 10-Formyltetrahydrofolate + L-Methionyl-tRNA => H+ + Tetrahydrofolate + N-Formylmethionyl-tRNA in the cytosol. 10-Formyltetrahydrofolate:L-methionyl-tRNA N-formyltransferase (EC 2.1.2.9), no gene assigned.
- ATP + Formate + Tetrahydrofolate => ADP + Phosphate + 10-Formyltetrahydrofolate in the cytosol. Formate:tetrahydrofolate ligase (ADP-forming) (EC 3.5.4.9, 6.3.4.3), no gene assigned.
- 2 NAD + Tetrahydrofolate <=> 2 NADH + 2 H+ + Folate in the cytosol. 5,6,7,8-Tetrahydrofolate:NAD+ oxidoreductase (EC 1.5.1.3), no gene assigned.
- H2O + 5-10-Methenyltetrahydrofolate + GAR => 2 H+ + Tetrahydrofolate + N-Formyl-GAR in the cytosol. rxn03005 (EC 2.1.2.2), no gene assigned.
- NADPH + H+ + 5-10-Methylenetetrahydrofolate => NADP + 5-Methyltetrahydrofolate in the cytosol. 5-methyltetrahydrofolate:NADP+ oxidoreductase (EC 1.5.1.20, 1.7.99.5), no gene assigned.
- NADH + H+ + 5-10-Methylenetetrahydrofolate => NAD + 5-Methyltetrahydrofolate in the cytosol. 5-methyltetrahydrofolate:NAD+ oxidoreductase (EC 1.5.1.20), no gene assigned.

Subsystem: One carbon pool by folate